RNA processing > RNA surveillance > exosome complex > associated co-factor activities > RNA degradation surveillance factor (SOP1)
Selaginella moellendorffii, MapMan bin assignment (PLAZA 5.0)

Identifier: 16.4.1.2.4
Parent bin: RNA processing > RNA surveillance > exosome complex > associated co-factor activities

Genes assigned to this bin (1):
- SMO367G0550
